Folate biosynthesis - Mycoplasmopsis synoviae 53
KEGG pathway msy00790
Organism: Mycoplasmopsis synoviae 53 (Prokaryotes > Bacteria > Mycoplasmatota > Mycoplasmopsis)
The steps and any description are KEGG's general ones. This genome's genes are matched to them by orthology.
Class: Metabolism > Metabolism of cofactors and vitamins

## Reactions
  GTP => Formamidopyrimidine nucleoside triphosphate. GTP + H2O <=> Formamidopyrimidine nucleoside triphosphate (R00428, EC 3.5.4.16). Catalysed by GTP cyclohydrolase I: MS53_0456.
  Formamidopyrimidine nucleoside triphosphate => 2,5-Diaminopyrimidine nucleoside triphosphate. Formamidopyrimidine nucleoside triphosphate + H2O <=> 2,5-Diaminopyrimidine nucleoside triphosphate + Formate (R05046, EC 3.5.4.16). Catalysed by GTP cyclohydrolase I: MS53_0456.
  2,5-Diaminopyrimidine nucleoside triphosphate <=> 2,5-Diamino-6-(5'-triphosphoryl-3',4'-trihydroxy-2'-oxopentyl)-amino-4-oxopyrimidine (R05048, EC 3.5.4.16). Catalysed by GTP cyclohydrolase I: MS53_0456.
  2,5-Diamino-6-(5'-triphosphoryl-3',4'-trihydroxy-2'-oxopentyl)-amino-4-oxopyrimidine => 7,8-Dihydroneopterin 3'-triphosphate. 7,8-Dihydroneopterin 3'-triphosphate + H2O <=> 2,5-Diamino-6-(5'-triphosphoryl-3',4'-trihydroxy-2'-oxopentyl)-amino-4-oxopyrimidine (R04639, EC 3.5.4.16). Catalysed by GTP cyclohydrolase I: MS53_0456.
  Dihydrofolate <=> Tetrahydrofolate. Tetrahydrofolate + NAD+ <=> Dihydrofolate + NADH + H+ (R00936, EC 1.5.1.3). Catalysed by dihydrofolate reductase: folA (MS53_0397).
  Dihydrofolate <=> Tetrahydrofolate. Tetrahydrofolate + NADP+ <=> Dihydrofolate + NADPH + H+ (R00939, EC 1.5.1.3). Catalysed by dihydrofolate reductase: folA.
  Dihydrofolate <=> Folate. Dihydrofolate + NAD+ <=> Folate + NADH + H+ (R02235, EC 1.5.1.3). Catalysed by dihydrofolate reductase: folA.
  Folate => Tetrahydrofolate. Tetrahydrofolate + 2 NAD+ <=> Folate + 2 NADH + 2 H+ (R00937, EC 1.5.1.3). Catalysed by dihydrofolate reductase: folA.
  Folate => Tetrahydrofolate. Tetrahydrofolate + 2 NADP+ <=> Folate + 2 NADPH + 2 H+ (R00940, EC 1.5.1.3). Catalysed by dihydrofolate reductase: folA.
  Dihydrofolate <=> Folate. Dihydrofolate + NADP+ <=> Folate + NADPH + H+ (R02236, EC 1.5.1.3). Catalysed by dihydrofolate reductase: folA.
  7,8-Dihydrobiopterin => Tetrahydrobiopterin. Tetrahydrobiopterin + NADP+ <=> 7,8-Dihydrobiopterin + NADPH + H+ (R11765, EC 1.5.1.3). Catalysed by dihydrofolate reductase: folA.
